Hydrogen sulfide biosynthesis in Neoasaia chiangmaiensis

Class: Sulfur metabolism. Proteins placed by automatic annotation (unreviewed entries).

Sub-pathway: sulfite from sulfate
Step 1 of 3: sulfate adenylyltransferase (EC 2.7.7.4); adenylyl-sulfate kinase (EC 2.7.1.25). Genes: cysC (A0U93_07010, A0A1U9KPG8)
  sulfate + ATP + H(+) = adenosine 5'-phosphosulfate + diphosphate [RHEA:18133]
  adenosine 5'-phosphosulfate + ATP = 3'-phosphoadenylyl sulfate + ADP + H(+) [RHEA:24152]
